Glycolysis / Gluconeogenesis - Mucilaginibacter geliditolerans
KEGG pathway mgei00010
Organism: Mucilaginibacter geliditolerans (Prokaryotes > Bacteria > Bacteroidota > Mucilaginibacter)
Derived from the reference map by orthology, which does not show that the pathway is active here.
Only part of this genome's gene assignments is listed here.
Class: Metabolism > Carbohydrate metabolism

[Reactions]
Enzyme N6-(dihydrolipoyl)lysine <=> Enzyme N6-(lipoyl)lysine. Enzyme N6-(dihydrolipoyl)lysine + NAD+ <=> Enzyme N6-(lipoyl)lysine + NADH + H+ (R07618, EC 1.8.1.4). Catalysed by dihydrolipoyl dehydrogenase: lpdA (HDF18_08640), lpdA (HDF18_23415).
Acetate => Acetyl-CoA. ATP + Acetate + CoA <=> AMP + Diphosphate + Acetyl-CoA (R00235, EC 6.2.1.1). Catalysed by acetyl-CoA synthetase: acs (HDF18_22485).
